Tetrahydrofolate interconversion in Sandaracinobacteroides saxicola

Class: One-carbon metabolism. Proteins placed by automatic annotation (unreviewed entries).

Member: glycine hydroxymethyltransferase (EC 2.1.2.1); D-alanine 2-hydroxymethyltransferase (EC 2.1.2.7). Genes: glyA (H3309_12805, A0A7G5IFU3)
  (6R)-5,10-methylene-5,6,7,8-tetrahydrofolate + glycine + H2O = (6S)-5,6,7,8-tetrahydrofolate + L-serine [RHEA:15481]
  (6R)-5,10-methylene-5,6,7,8-tetrahydrofolate + D-alanine + H2O = 2-methylserine + (6S)-5,6,7,8-tetrahydrofolate [RHEA:10064]
Member: methylenetetrahydrofolate reductase (NADH) (EC 1.5.1.54); methylenetetrahydrofolate reductase [NAD(P)H] (EC 1.5.1.20). Genes: metF (H3309_07815, A0A7G5ILV5)
  (6S)-5-methyl-5,6,7,8-tetrahydrofolate + NAD(+) = (6R)-5,10-methylene-5,6,7,8-tetrahydrofolate + NADH + H(+) [RHEA:19821]
Member: methylenetetrahydrofolate dehydrogenase (NADP(+)) (EC 1.5.1.5); methenyltetrahydrofolate cyclohydrolase (EC 3.5.4.9). Genes: folD (H3309_02545, A0A7G5IJ60)
  (6R)-5,10-methylene-5,6,7,8-tetrahydrofolate + NADP(+) = (6R)-5,10-methenyltetrahydrofolate + NADPH [RHEA:22812]
  (6R)-5,10-methenyltetrahydrofolate + H2O = (6R)-10-formyltetrahydrofolate + H(+) [RHEA:23700]
